Protein translocation > mitochondrion > inner mitochondrion membrane presequence-dependent insertion system > membrane insertase (Oxa1)
Solanum lycopersicum, MapMan bin assignment (PLAZA 5.0)

Identifier: 23.2.5.1
Parent bin: Protein translocation > mitochondrion > inner mitochondrion membrane presequence-dependent insertion system

Genes assigned to this bin (2):
- LOC101259463 (mitochondrial inner membrane protein OXA1-like)
- Solyc08g082290.4
